Valine, leucine and isoleucine biosynthesis - Gemmata obscuriglobus
KEGG pathway gog00290
Organism: Gemmata obscuriglobus (Prokaryotes > Bacteria > Planctomycetota > Gemmata)
Genes are placed on KEGG's reference pathway by orthology. The organism may not use every step.
Class: Metabolism > Amino acid metabolism

Valine/isoleucine biosynthesis, pyruvate => valine / 2-oxobutanoate => isoleucine (module M00019, complete in this genome)
1. Pyruvate => (S)-2-Acetolactate. (S)-2-Acetolactate + CO2 <=> 2 Pyruvate (R00226, EC 2.2.1.6). Catalysed by acetolactate synthase I/II/III large subunit: ilvB (C1280_00995), C1280_28200; acetolactate synthase I/III small subunit: C1280_31560.
2. (S)-2-Acetolactate <=> 3-Hydroxy-3-methyl-2-oxobutanoic acid (R05071, EC 1.1.1.86). Catalysed by ketol-acid reductoisomerase: ilvC (C1280_14345).
3. 3-Hydroxy-3-methyl-2-oxobutanoic acid <=> (R)-2,3-Dihydroxy-3-methylbutanoate. (R)-2,3-Dihydroxy-3-methylbutanoate + NADP+ <=> 3-Hydroxy-3-methyl-2-oxobutanoic acid + NADPH + H+ (R04440, EC 1.1.1.86). Catalysed by ketol-acid reductoisomerase: ilvC.
  Alternative to steps 2-3: (S)-2-Acetolactate => (R)-2,3-Dihydroxy-3-methylbutanoate. (R)-2,3-Dihydroxy-3-methylbutanoate + NADP+ <=> (S)-2-Acetolactate + NADPH + H+ (R04439, EC 1.1.1.86). Catalysed by ketol-acid reductoisomerase: ilvC.
4. (R)-2,3-Dihydroxy-3-methylbutanoate => 3-Methyl-2-oxobutanoic acid. (R)-2,3-Dihydroxy-3-methylbutanoate <=> 3-Methyl-2-oxobutanoic acid + H2O (R04441, EC 4.2.1.9). Catalysed by dihydroxy-acid dehydratase: ilvD (C1280_09085).
5. 3-Methyl-2-oxobutanoic acid => L-Valine. L-Valine + 2-Oxoglutarate <=> 3-Methyl-2-oxobutanoic acid + L-Glutamate (R01214, EC 2.6.1.42). Catalysed by branched-chain amino acid aminotransferase: C1280_30515, C1280_32445, C1280_34565.
6. New starting compound: 2-Oxobutanoate => (S)-2-Aceto-2-hydroxybutanoate. Pyruvate + 2-Oxobutanoate <=> (S)-2-Aceto-2-hydroxybutanoate + CO2 (R08648, EC 2.2.1.6). Catalysed by acetolactate synthase I/II/III large subunit: ilvB, C1280_28200; acetolactate synthase I/III small subunit: C1280_31560.
7. (S)-2-Aceto-2-hydroxybutanoate <=> (R)-3-Hydroxy-3-methyl-2-oxopentanoate (R05069, EC 1.1.1.86). Catalysed by ketol-acid reductoisomerase: ilvC.
8. (R)-3-Hydroxy-3-methyl-2-oxopentanoate <=> (R)-2,3-Dihydroxy-3-methylpentanoate. (R)-2,3-Dihydroxy-3-methylpentanoate + NADP+ <=> (R)-3-Hydroxy-3-methyl-2-oxopentanoate + NADPH + H+ (R05068, EC 1.1.1.86). Catalysed by ketol-acid reductoisomerase: ilvC.
9. (R)-2,3-Dihydroxy-3-methylpentanoate => (S)-3-Methyl-2-oxopentanoic acid. (R)-2,3-Dihydroxy-3-methylpentanoate <=> (S)-3-Methyl-2-oxopentanoic acid + H2O (R05070, EC 4.2.1.9). Catalysed by dihydroxy-acid dehydratase: ilvD.
10. (S)-3-Methyl-2-oxopentanoic acid => L-Isoleucine. L-Isoleucine + 2-Oxoglutarate <=> (S)-3-Methyl-2-oxopentanoic acid + L-Glutamate (R02199, EC 2.6.1.42). Catalysed by branched-chain amino acid aminotransferase: C1280_30515, C1280_32445, C1280_34565.

Leucine biosynthesis, 2-oxoisovalerate => 2-oxoisocaproate (module M00432, partly present)
1. 3-Methyl-2-oxobutanoic acid + Acetyl-CoA => alpha-Isopropylmalate. alpha-Isopropylmalate + CoA <=> Acetyl-CoA + 3-Methyl-2-oxobutanoic acid + H2O (R01213, EC 2.3.3.13). Catalysed by 2-isopropylmalate synthase: C1280_13515, C1280_22905.
2. alpha-Isopropylmalate <=> (2R,3S)-3-Isopropylmalate. alpha-Isopropylmalate <=> 2-Isopropylmaleate + H2O (R03968, EC 4.2.1.33). Catalysed by 3-isopropylmalate/(R)-2-methylmalate dehydratase large subunit: C1280_31170; 3-isopropylmalate/(R)-2-methylmalate dehydratase small subunit: C1280_02350. Then: (2R,3S)-3-Isopropylmalate <=> 2-Isopropylmaleate + H2O (R04001, EC 4.2.1.33). Catalysed by 3-isopropylmalate/(R)-2-methylmalate dehydratase large subunit: C1280_31170; 3-isopropylmalate/(R)-2-methylmalate dehydratase small subunit: C1280_02350.
3. (2R,3S)-3-Isopropylmalate => 4-Methyl-2-oxopentanoate. Reaction R04426 then R01652. No gene is listed for this step.

Further reactions
  L-Threonine => 2-Oxobutanoate. L-Threonine <=> 2-Oxobutanoate + Ammonia (R00996, EC 4.3.1.19). Catalysed by threonine dehydratase: ilvA (C1280_23345).
  (R)-2-Methylmalate => 2-Methylmaleate. (R)-2-Methylmalate <=> 2-Methylmaleate + H2O (R03896, EC 4.2.1.35). Catalysed by 3-isopropylmalate/(R)-2-methylmalate dehydratase large subunit: C1280_31170; 3-isopropylmalate/(R)-2-methylmalate dehydratase small subunit: C1280_02350.
  2-Methylmaleate => D-erythro-3-Methylmalate. 2-Methylmaleate + H2O <=> D-erythro-3-Methylmalate (R03898, EC 4.2.1.35). Catalysed by 3-isopropylmalate/(R)-2-methylmalate dehydratase large subunit: C1280_31170; 3-isopropylmalate/(R)-2-methylmalate dehydratase small subunit: C1280_02350.
  L-Leucine <=> 4-Methyl-2-oxopentanoate. L-Leucine + 2-Oxoglutarate <=> 4-Methyl-2-oxopentanoate + L-Glutamate (R01090, EC 2.6.1.42). Catalysed by branched-chain amino acid aminotransferase: C1280_30515, C1280_32445, C1280_34565.

Modules complete in this genome
  Valine/isoleucine biosynthesis, pyruvate => valine / 2-oxobutanoate => isoleucine (M00019)
  Isoleucine biosynthesis, threonine => 2-oxobutanoate => isoleucine (M00570)
